Organism: Methanoculleus sediminis. Proteins placed by automatic annotation (unreviewed entries).

Sub-pathway: 2-hydroxy-3-oxobutyl phosphate from D-ribulose 5-phosphate
Step 1 of 1: 3,4-dihydroxy-2-butanone-4-phosphate synthase (EC 4.1.99.12). Genes: SZ63_06110 (A0A0H1R168)
  D-ribulose 5-phosphate = (2S)-2-hydroxy-3-oxobutyl phosphate + formate + H(+) [RHEA:18457]

Sub-pathway: riboflavin from 2-hydroxy-3-oxobutyl phosphate and 5-amino-6-(D-ribitylamino)uracil
Step 1 of 2: 6,7-dimethyl-8-ribityllumazine synthase (EC 2.5.1.78). Genes: ribH (SZ63_06990, A0A0H1R7V2)
  (2S)-2-hydroxy-3-oxobutyl phosphate + 5-amino-6-(D-ribitylamino)uracil = 6,7-dimethyl-8-(1-D-ribityl)lumazine + phosphate + 2 H2O + H(+) [RHEA:26152]
Step 2 of 2: riboflavin synthase (EC 2.5.1.9). Genes: SZ63_06985 (A0A0H1R1L9)
  2 6,7-dimethyl-8-(1-D-ribityl)lumazine + H(+) = 5-amino-6-(D-ribitylamino)uracil + riboflavin [RHEA:20772]

Not placed at a step:
Member: 2,5-diamino-6-(ribosylamino)-4(3H)-pyrimidinone 5'-phosphate reductase (EC 1.1.1.302). Genes: SZ63_04485 (A0A0H1QZH0)
  2,5-diamino-6-(1-D-ribitylamino)pyrimidin-4(3H)-one 5'-phosphate + NADP(+) = 2,5-diamino-6-(1-D-ribosylamino)pyrimidin-4(3H)-one 5'-phosphate + NADPH + H(+) [RHEA:27278]
  2,5-diamino-6-(1-D-ribitylamino)pyrimidin-4(3H)-one 5'-phosphate + NAD(+) = 2,5-diamino-6-(1-D-ribosylamino)pyrimidin-4(3H)-one 5'-phosphate + NADH + H(+) [RHEA:27274]
Other members. Genes: SZ63_10750 (A0A0H1QX68)

Pathway: riboflavin biosynthesis (cofactor biosynthesis) in Methanoculleus sediminis.
